Organism: Setaria viridis
Source: MapMan bin assignment (PLAZA 5.0)

Genes assigned to this bin (2):
- LOC117842388 (exosome complex component RRP45B)
- LOC117860320 (exosome complex component RRP45A)

MapMan bin: RNA processing > RNA surveillance > exosome complex > EXO9 core complex > component RRP45
Identifier: 16.4.1.1.5
Parent bin: RNA processing > RNA surveillance > exosome complex > EXO9 core complex
